Organism: Legionella massiliensis. Proteins placed by automatic annotation (unreviewed entries).

Sub-pathway: phosphatidylglycerol from CDP-diacylglycerol
Step 2 of 2: phosphatidylglycerophosphatase (EC 3.1.3.27). Genes: pgpA (BN59_01703, A0A078KSM9)
  a 1,2-diacyl-sn-glycero-3-phospho-(1'-sn-glycero-3'-phosphate) + H2O = a 1,2-diacyl-sn-glycero-3-phospho-(1'-sn-glycerol) + phosphate [RHEA:33751]

Pathway: phosphatidylglycerol biosynthesis (phospholipid metabolism) in Legionella massiliensis.
